L-proline biosynthesis in Zalophus californianus

Class: Amino-acid biosynthesis. Proteins placed by automatic annotation (unreviewed entries).

Sub-pathway: L-glutamate 5-semialdehyde from L-glutamate
Step 2 of 2: glutamate-5-semialdehyde dehydrogenase (EC 1.2.1.41); glutamate 5-kinase (EC 2.7.2.11). Genes: ALDH18A1 (A0A6J2D7Y0)
  L-glutamate 5-semialdehyde + phosphate + NADP(+) = L-glutamyl 5-phosphate + NADPH + H(+) [RHEA:19541]
  L-glutamate + ATP = L-glutamyl 5-phosphate + ADP [RHEA:14877]

Sub-pathway: L-glutamate 5-semialdehyde from L-ornithine
Step 1 of 1: ornithine aminotransferase (EC 2.6.1.13). Genes: OAT (A0A6J2D863)
  a 2-oxocarboxylate + L-ornithine = L-glutamate 5-semialdehyde + an L-alpha-amino acid [RHEA:13877]
  L-ornithine + 2-oxoglutarate = L-glutamate 5-semialdehyde + L-glutamate [RHEA:25160]

Sub-pathway: L-proline from L-glutamate 5-semialdehyde
Step 1 of 1: pyrroline-5-carboxylate reductase (EC 1.5.1.2). Genes: PYCR3 (A0A6J2E048), PYCR1 (A0A6J2FPJ7)
  L-proline + NAD(+) = (S)-1-pyrroline-5-carboxylate + NADH + 2 H(+) [RHEA:14105]
  L-proline + NADP(+) = (S)-1-pyrroline-5-carboxylate + NADPH + 2 H(+) [RHEA:14109]
Step 1 of 1: pyrroline-5-carboxylate reductase (EC 1.5.1.2). Genes: PYCR2 (A0A6J2EQ06)
  L-proline + NADP(+) = (S)-1-pyrroline-5-carboxylate + NADPH + 2 H(+) [RHEA:14109]
  L-proline + NAD(+) = (S)-1-pyrroline-5-carboxylate + NADH + 2 H(+) [RHEA:14105]

Not placed at a step:
Other members. Genes: PYCR3 (A0A6J2E1N1)
